Regulon: Aradu.9MQ2E targets
Species: Arachis duranensis
Database: PlantRegMap
Method: promoter scan with the factor's binding motif, no further support

Genes with the motif in their promoter (607):
Aradu.01KS4, Aradu.01U7T, Aradu.039A1, Aradu.03ENG, Aradu.03THN, Aradu.05LIY, Aradu.06C7F, Aradu.07ABD, Aradu.08Y2X, Aradu.09NV4, Aradu.09ZF3, Aradu.0C758, Aradu.0GA7N, Aradu.0GS9T, Aradu.0HY3E, Aradu.0I740, Aradu.0KF8R, Aradu.0SC6H, Aradu.0US4M, Aradu.0Z7R2, Aradu.10XKC, Aradu.11MBK, Aradu.12C9A, Aradu.12S9H, Aradu.144RM,
Aradu.16YSS, Aradu.172X3, Aradu.199XC, Aradu.1AZ9I, Aradu.1E0KB, Aradu.1E3XC, Aradu.1H68Z, Aradu.1H7JT, Aradu.1J0IW, Aradu.1L0CE, Aradu.1PV8X, Aradu.1S9TS, Aradu.1UD93, Aradu.210JQ, Aradu.25735, Aradu.25DTU, Aradu.26REA, Aradu.271S6, Aradu.28KR5, Aradu.295G5, Aradu.2C46J, Aradu.2H5VI, Aradu.2KV4N, Aradu.2NW4N, Aradu.2Q562,
Aradu.2RJ2G, Aradu.2S48G, Aradu.2UL23, Aradu.2VD1T, Aradu.2X4WG, Aradu.2Y48Q, Aradu.2YI0W, Aradu.2ZQ00, Aradu.30DN1, Aradu.316F6, Aradu.31IUC, Aradu.335WD, Aradu.33ULW, Aradu.347A2, Aradu.35LC8, Aradu.37K80, Aradu.38NGR, Aradu.39755, Aradu.399B1, Aradu.39BYP, Aradu.39CFF, Aradu.39J5S, Aradu.3A1T7, Aradu.3A52X, Aradu.3DI0H,
Aradu.3E0C8, Aradu.3H3N1, Aradu.3IM1W, Aradu.3J7Z6, Aradu.3M1UG, Aradu.3NK28, Aradu.3QQ99, Aradu.3QT4K, Aradu.3RZ4S, Aradu.3WM6G, Aradu.3Y7HD, Aradu.4094W, Aradu.409UQ, Aradu.40N54, Aradu.40ZY5, Aradu.41KYE, Aradu.42E7V, Aradu.42TRG, Aradu.44DMI, Aradu.45HCQ, Aradu.46UHL, Aradu.48GRH, Aradu.49RAX, Aradu.4D4JI, Aradu.4FT3I,
Aradu.4ND5Z, Aradu.4R9K0, Aradu.4T5SZ, Aradu.4U2FZ, Aradu.4U9CW, Aradu.4VN8I, Aradu.4X0FW, Aradu.4XZ1U, Aradu.50VQL, Aradu.51M59, Aradu.536JR, Aradu.54E1H, Aradu.5I43L, Aradu.5I5EX, Aradu.5IN8U, Aradu.5Q23Z, Aradu.5QY4B, Aradu.5RB03, Aradu.5S0HA, Aradu.5S3CI, Aradu.5T969, Aradu.5Z7UX, Aradu.5ZS23, Aradu.615GS, Aradu.61FTP,
Aradu.629XK, Aradu.63IQV, Aradu.640E1, Aradu.666SA, Aradu.671CI, Aradu.67N8I, Aradu.6C6CA, Aradu.6C90Z, Aradu.6G7BA, Aradu.6L2YS, Aradu.6N8AN, Aradu.6P2I9, Aradu.6T5AB, Aradu.6UB5R, Aradu.6V7BJ, Aradu.6W3IV, Aradu.6X691, Aradu.6Z2TN, Aradu.72AL0, Aradu.73L3W, Aradu.74USF, Aradu.78CQ3, Aradu.7AB5W, Aradu.7D9RN, Aradu.7EY7D,
Aradu.7G0Q2, Aradu.7H2NF, Aradu.7J2XB, Aradu.7JR4N, Aradu.7K25Z, Aradu.7N61X, Aradu.7NM14, Aradu.7P8FB, Aradu.7PC3U, Aradu.7SN56, Aradu.7T3KQ, Aradu.7TE5E, Aradu.7TH5V, Aradu.7W39T, Aradu.7Z3JM, Aradu.80298, Aradu.80IWA, Aradu.80PZA, Aradu.82P2N, Aradu.83UZ1, Aradu.843WG, Aradu.85FQ7, Aradu.860MI, Aradu.87U6U, Aradu.8E2ZD,
Aradu.8E6X3, Aradu.8ET3H, Aradu.8F5KZ, Aradu.8FY2N, Aradu.8HA96, Aradu.8J3WK, Aradu.8L9C5, Aradu.8ND6Y, Aradu.8P0B8, Aradu.8V764, Aradu.8YR6B, Aradu.90QAV, Aradu.90U4X, Aradu.91EK9, Aradu.944BF, Aradu.95F2Q, Aradu.965KK, Aradu.98QDW, Aradu.98ZQR, Aradu.9BE66, Aradu.9I9RF, Aradu.9IX37, Aradu.9T930, Aradu.9TU4F, Aradu.9U88J,
Aradu.A4RDM, Aradu.A5KPD, Aradu.A6BTS, Aradu.A7NLV, Aradu.A85Y5, Aradu.A97TU, Aradu.A9H9T, Aradu.A9Z84, Aradu.AE07K, Aradu.AEM2M, Aradu.AH0MZ, Aradu.AI0EP, Aradu.AI5ZE, Aradu.AJZ98, Aradu.AN4UG, Aradu.AP5ZW, Aradu.ASA64, Aradu.AU9D9, Aradu.B054F, Aradu.B0REH, Aradu.B1BA2, Aradu.B5MSE, Aradu.B6BW6, Aradu.B6WV3, Aradu.B9597,
Aradu.B9U3D, Aradu.BBI8H, Aradu.BJF5P, Aradu.BR0NQ, Aradu.BXG29, Aradu.BZL5X, Aradu.C00W8, Aradu.C0BWS, Aradu.C0KMT, Aradu.C0RFP, Aradu.C28QC, Aradu.C32FA, Aradu.C6N0B, Aradu.C70HW, Aradu.C87QH, Aradu.C8NLV, Aradu.CB26G, Aradu.CC6PY, Aradu.CDA12, Aradu.CDM5G, Aradu.CDT2R, Aradu.CDV84, Aradu.CE2Z4, Aradu.CH2I6, Aradu.CI09B,
Aradu.CI7AG, Aradu.CK1D7, Aradu.CKM7B, Aradu.CLH86, Aradu.CSH6U, Aradu.CWA19, Aradu.CWM79, Aradu.D0CN9, Aradu.D17LB, Aradu.D1U8B, Aradu.D3A4D, Aradu.D4D16, Aradu.D4N6E, Aradu.D4VWB, Aradu.D5YZK, Aradu.D5Z0P, Aradu.D6WDE, Aradu.D9N8W, Aradu.DFX7S, Aradu.DI3FC, Aradu.DSW35, Aradu.DUE28, Aradu.DZ27I, Aradu.DZ823, Aradu.E01S2,
Aradu.E1M4X, Aradu.E2RZA, Aradu.E5E9J, Aradu.E5U8P, Aradu.E6ETJ, Aradu.E6X41, Aradu.E6YUV, Aradu.E9L6H, Aradu.EET0S, Aradu.EJ5FF, Aradu.EK988, Aradu.EL623, Aradu.ELH9M, Aradu.ER4SD, Aradu.ET8QZ, Aradu.EVJ6E, Aradu.EW0IU, Aradu.EW7SS, Aradu.EWN1E, Aradu.EXC3L, Aradu.F4EXD, Aradu.F5BID, Aradu.F5D10, Aradu.F6U6T, Aradu.F6XCQ,
Aradu.F9633, Aradu.F97AX, Aradu.FA8DG, Aradu.FAN8U, Aradu.FB2F2, Aradu.FER2G, Aradu.FPN2F, Aradu.FV8TW, Aradu.FXD3B, Aradu.FY7RL, Aradu.G1U4G, Aradu.G1VBH, Aradu.G2YNI, Aradu.G3JIV, Aradu.G41Q4, Aradu.G8KED, Aradu.G94RL, Aradu.GG6CV, Aradu.GKD84, Aradu.GPR4H, Aradu.GS2C9, Aradu.GX4Q5, Aradu.H2YS3, Aradu.H32L1, Aradu.H8XMU,
Aradu.H8ZYB, Aradu.H9WXZ, Aradu.HJ10F, Aradu.HL46P, Aradu.HL6TS, Aradu.HV63T, Aradu.I0VWK, Aradu.I1T9D, Aradu.I2DKG, Aradu.I5672, Aradu.I58IZ, Aradu.I6CA4, Aradu.I82D5, Aradu.I8CUJ, Aradu.I8P7S, Aradu.II7EB, Aradu.IKA3A, Aradu.IL8QB, Aradu.IPT40, Aradu.IYZ29, Aradu.J0KP3, Aradu.J2JID, Aradu.J3560, Aradu.J3LDE, Aradu.J6GHV,
Aradu.J743M, Aradu.J7Y5Y, Aradu.JAF9B, Aradu.JHY01, Aradu.JJ61J, Aradu.JRF1D, Aradu.JRY4D, Aradu.JVB3U, Aradu.JZT13, Aradu.K1JIV, Aradu.K4APN, Aradu.K5PGN, Aradu.K69PN, Aradu.K7QWY, Aradu.K85GV, Aradu.KEG9Z, Aradu.KK4LS, Aradu.KLC2C, Aradu.KM0LY, Aradu.KMG0A, Aradu.KNX76, Aradu.KTQ4K, Aradu.KU9RW, Aradu.KX34B, Aradu.KX36B,
Aradu.KXB99, Aradu.KZG41, Aradu.L18YW, Aradu.L1E7R, Aradu.L2S26, Aradu.L3X7G, Aradu.L4NEQ, Aradu.L5XNZ, Aradu.L6QML, Aradu.L7C00, Aradu.L86UJ, Aradu.LBT1F, Aradu.LCT4B, Aradu.LI70Z, Aradu.LIT98, Aradu.LLA7U, Aradu.LPP00, Aradu.LR8KF, Aradu.LV7AT, Aradu.M0KHJ, Aradu.M19BN, Aradu.M1AX1, Aradu.M1IA1, Aradu.M1U5G, Aradu.M1XBW,
Aradu.M2JBM, Aradu.M2PEK, Aradu.M34CM, Aradu.M6LYV, Aradu.M707Y, Aradu.M7N57, Aradu.MA8JD, Aradu.MF6U3, Aradu.MH3IV, Aradu.MI8WP, Aradu.MPC8Z, Aradu.N2X1B, Aradu.N3085, Aradu.N35DA, Aradu.N3PAL, Aradu.N49B1, Aradu.N549Z, Aradu.N54XU, Aradu.N5MEH, Aradu.N624Z, Aradu.N725Y, Aradu.N7IH5, Aradu.NB98Q, Aradu.NBQ7X, Aradu.NE115,
Aradu.NE1CB, Aradu.NF3KK, Aradu.NJ77P, Aradu.NL0AI, Aradu.P1LA4, Aradu.P3SFW, Aradu.P5MNQ, Aradu.P5PU5, Aradu.P9BFK, Aradu.PED3Y, Aradu.PF2P3, Aradu.PG18F, Aradu.PHP4N, Aradu.PK4JR, Aradu.PK5F8, Aradu.PQ90F, Aradu.PSB1Y, Aradu.PU1U8, Aradu.PW3YK, Aradu.PY3JL, Aradu.PYT5N, Aradu.Q0E4A, Aradu.Q0IPN, Aradu.Q2T2Z, Aradu.Q47B4,
Aradu.Q51NH, Aradu.Q8U49, Aradu.QFD13, Aradu.QFV3H, Aradu.QM0VD, Aradu.QS47N, Aradu.QU7YZ, Aradu.QVC80, Aradu.QW43Y, Aradu.QWS13, Aradu.QX6TK, Aradu.QXA3H, Aradu.R1VD3, Aradu.R4P8K, Aradu.R53MC, Aradu.R5FQX, Aradu.R6CA3, Aradu.R9JEZ, Aradu.RB83Y, Aradu.RD3LJ, Aradu.RJP5K, Aradu.RM9D5, Aradu.RR1FI, Aradu.RRS8G, Aradu.RS0GS,
Aradu.RT3AL, Aradu.RXD6L, Aradu.S0307, Aradu.S0A8H, Aradu.S3212, Aradu.S4ICT, Aradu.S738B, Aradu.S7KAF, Aradu.S7Q4R, Aradu.S7SVA, Aradu.S8U9Q, Aradu.S8ZM5, Aradu.SCP3X, Aradu.SH81I, Aradu.SP1K3, Aradu.SQ35L, Aradu.SS4KQ, Aradu.SW8TU, Aradu.SWM2X, Aradu.T0YTZ, Aradu.T1YYL, Aradu.T25PB, Aradu.T6HF1, Aradu.T98DX, Aradu.TBC3N,
Aradu.TD3N5, Aradu.TF9ZM, Aradu.THA4X, Aradu.TK2XC, Aradu.TP255, Aradu.TP7W2, Aradu.TPT3X, Aradu.TQ7E6, Aradu.TT9K8, Aradu.TTL74, Aradu.TTW29, Aradu.TU7NE, Aradu.TV1C3, Aradu.U0FIP, Aradu.U1BN5, Aradu.U3JJM, Aradu.U62KP, Aradu.U74A8, Aradu.U7FRB, Aradu.U87BV, Aradu.U974Q, Aradu.U987Q, Aradu.UBN0Y, Aradu.UD1IS, Aradu.UDE9J,
Aradu.UH80N, Aradu.UK9HM, Aradu.UL8F2, Aradu.UQ5FW, Aradu.UTN5Z, Aradu.UU33B, Aradu.UW0WF, Aradu.UYU6S, Aradu.V1MNC, Aradu.V44AX, Aradu.V78CI, Aradu.V8F3D, Aradu.V8K6B, Aradu.VC6QR, Aradu.VD94H, Aradu.VE0KU, Aradu.VEI62, Aradu.VGU9S, Aradu.VH5JB, Aradu.VI96X, Aradu.VKC2C, Aradu.VKF10, Aradu.VMJ3H, Aradu.VS3UG, Aradu.VTU8T,
Aradu.VZ9Z9, Aradu.W0U1J, Aradu.W1AGE, Aradu.W1RJK, Aradu.W24J0, Aradu.W45UN, Aradu.W58GD, Aradu.W5PK0, Aradu.W5WIK, Aradu.W9THW, Aradu.W9W4G, Aradu.WDU9W, Aradu.WF9M3, Aradu.WH755, Aradu.WK3DN, Aradu.WKJ25, Aradu.WM45H, Aradu.WRB0S, Aradu.WY3QK, Aradu.X25CZ, Aradu.X2MSL, Aradu.X37JH, Aradu.X3MXA, Aradu.X57SP, Aradu.X5PRK,
Aradu.X7XG2, Aradu.X8SXD, Aradu.X9JT0, Aradu.XR6FZ, Aradu.XWZ7Z, Aradu.XZ1ZU, Aradu.XZG34, Aradu.Y2LN9, Aradu.Y3FGT, Aradu.Y5WGV, Aradu.Y64WA, Aradu.Y7IVD, Aradu.Y8LHL, Aradu.YB3HA, Aradu.YDF2B, Aradu.YN426, Aradu.YUN33, Aradu.Z0A84, Aradu.Z0X17, Aradu.Z156R, Aradu.Z2H09, Aradu.Z41UQ, Aradu.Z9MU0, Aradu.Z9W3C, Aradu.ZC5VT,
Aradu.ZF9CA, Aradu.ZH4FK, Aradu.ZKL8S, Aradu.ZL9WR, Aradu.ZQ62L, Aradu.ZWT01, Aradu.ZY2LD
